S-adenosyl-L-methionine biosynthesis in Mycobacterium szulgai

Class: Amino-acid biosynthesis. Proteins placed by automatic annotation (unreviewed entries).

Sub-pathway: S-adenosyl-L-methionine from L-methionine
Step 1 of 1: methionine adenosyltransferase (EC 2.5.1.6). Genes: metK (AWC27_02005, A0A1X2EF61)
  L-methionine + ATP + H2O = S-adenosyl-L-methionine + phosphate + diphosphate [RHEA:21080]
